GDP-L-fucose biosynthesis via de novo pathway in Flavobacterium pallidum

Class: Nucleotide-sugar biosynthesis. Proteins placed by automatic annotation (unreviewed entries).

Sub-pathway: GDP-L-fucose from GDP-alpha-D-mannose
Step 2 of 2: GDP-L-fucose synthase (EC 1.1.1.271). Genes: fcl (HYN49_06910, A0A2S1SGW0)
  GDP-beta-L-fucose + NADP(+) = GDP-4-dehydro-alpha-D-rhamnose + NADPH + H(+) [RHEA:18885]
